Organism: Loktanella salsilacus 1A07899, genome GCF_024206795.1 (Alphaproteobacteria); 7 of 8 orthologous groups of one pathway present.

- PlsB, Glycerol-3-phosphate O-acyltransferase (COG2937; EC 2.3.1.15): KBW81_RS01490 (WP_254248074.1, 460 aa)
- PlsC, 1-acyl-sn-glycerol-3-phosphate acyltransferase (COG0204; EC 2.3.1.51): KBW81_RS02455 (WP_254248194.1, 257 aa), KBW81_RS06295 (WP_254248711.1, 250 aa), KBW81_RS07655 (WP_254248891.1, 264 aa)
- CdsA, CDP-diglyceride synthetase (COG0575; EC 2.7.7.41): KBW81_RS06990 (WP_245754115.1, 244 aa)
- Cls, Phosphatidylserine/phosphatidylglycerophosphate/cardiolipin synthase (COG1502; EC 2.7.8.8): KBW81_RS15445 (WP_254247785.1, 452 aa)
- Psd, Phosphatidylserine decarboxylase (COG0688; EC 4.1.1.65): KBW81_RS08105 (WP_254248951.1, 220 aa)
- PgsA, Phosphatidylglycerophosphate synthase (COG0558; EC 2.7.8.5): KBW81_RS00315 (WP_254247964.1, 200 aa), KBW81_RS12745 (WP_090187114.1, 220 aa)
- PgpA, Phosphatidylglycerophosphatase A (COG1267; EC 3.1.3.27): KBW81_RS07105 (WP_254248822.1, 163 aa)
Not found in this genome: PgpB (COG0671)

Pathway or system: Phospholipid biosynthesis.
